Pathway: Thiamine metabolism - Cricetulus griseus (Chinese hamster)
KEGG pathway cge00730
Organism: Cricetulus griseus (Chinese hamster) (Eukaryotes > Animals > Mammals > Rodents)
Derived from the reference map by orthology, which does not show that the pathway is active here.
Class: Metabolism > Metabolism of cofactors and vitamins

[Reactions]
Thiamin monophosphate => Thiamine. Thiamin monophosphate + H2O <=> Thiamine + Orthophosphate (R02135, EC 3.1.3.1, 3.1.3.2). Catalysed by alkaline phosphatase: 100750903, 100751196, 100751774, Alpl (100771587), 113833526, 113833527; low molecular weight phosphotyrosine protein phosphatase: 100766206, Acp1 (100773599).
Thiamine => Thiamin diphosphate. ATP + Thiamine <=> AMP + Thiamin diphosphate (R00619, EC 2.7.6.2). Catalysed by thiamine pyrophosphokinase: Tpk1 (100768444).
Thiamin diphosphate => Thiamin monophosphate. Thiamin diphosphate + H2O <=> Thiamin monophosphate + Orthophosphate (R00615, EC 3.6.1.15). Catalysed by nucleoside-triphosphatase: Ntpcr (100763065).
Thiamin triphosphate => Thiamin diphosphate. Thiamin triphosphate + H2O <=> Thiamin diphosphate + Orthophosphate (R00618, EC 3.6.1.28). Catalysed by thiamine-triphosphatase: Thtpa (100764351).
Thiamin diphosphate => Thiamin triphosphate. Thiamin diphosphate + ADP <=> Thiamin triphosphate + AMP (R11319, EC 2.7.4.3). Catalysed by adenylate kinase: Ak4 (100755987), Ak2 (100756723), Ak1 (100759346), Ak7 (100760489), Ak5 (100761703), Ak8 (100767050), 100774512, 100774576.
[Enzyme]-cysteine + L-Cysteine => [Enzyme]-S-sulfanylcysteine. [Enzyme]-cysteine + L-Cysteine <=> [Enzyme]-S-sulfanylcysteine + L-Alanine (R07460, EC 2.8.1.7). Catalysed by cysteine desulfurase: Nfs1 (100756727).
